EMBL GEMs Lactobacillus hordei DSM 19519: Lysine metabolism
Organism: Lactobacillus hordei DSM 19519
6 reactions and 3 genes.
The model file names no subsystems; reactions are grouped by the subsystem or pathway that their identifiers have in BiGG, VMH, KEGG or MetaCyc, so a group may be only a fragment of its pathway.

1. Lysine oxygenase (LYSMO), EC 1.13.12.2
   L-Lysine + O2 -> CO2 + H+ + H2O + 5-Aminopentanamide  (cytosol)

2. APENTAMAH, EC 3.5.1.30
   H2O + 5-Aminopentanamide -> 5-Aminopentanoate + Ammonia  (cytosol)

3. 5-aminopentanoate:2-oxoglutarate aminotransferase (APTNAT), EC 2.6.1.48
   2-Oxoglutarate + 5-Aminopentanoate <-> L-Glutamate + 5-Oxopentanoate  (cytosol)
   Genes: G6O70_RS11060

4. Glutarate-semialdehyde:NAD+ oxidoreductase (OXPTNDH), EC 1.2.1.20
   H2O + NAD+ + 5-Oxopentanoate -> 2 H+ + NADH + Glutarate  (cytosol)
   Genes: G6O70_RS03975 or G6O70_RS03130

5. Glutaryl-CoA synthetase (GLCOAS), EC 6.2.1.6
   ATP + CoA + Glutarate -> ADP + Phosphate + Glutaryl-CoA  (cytosol)

6. Glutaryl-CoA dehydrogenase (citosol) (GLUTCOADHc), EC 1.3.99.7
   FAD + H+ + Glutaryl-CoA -> Crotonoyl-CoA + CO2 + FADH2  (cytosol)

Genes: G6O70_RS11060, G6O70_RS03975, G6O70_RS03130